One subsystem of AGORA2 Bacillus subtilis ERR2221132, a genome-scale metabolic model of Bacillus subtilis ERR2221132, version 2.01: 10 reactions and 12 genes.

1. Alanine glyoxylate aminotransferase (irreversible), EC 2.6.1.44
   L-alanine + glyoxylate => Glycine + Pyruvate  (cytosol)
   Genes: ERR2221132.contigs.RAST.CDS.4009 and ERR2221132.contigs.RAST.CDS.4009

2. Alanine dehydrogenase (EC 1.4.1.1)
   L-alanine + Water + Nicotinamide adenine dinucleotide <=> proton + Nicotinamide adenine dinucleotide - reduced + Ammonium + Pyruvate  (cytosol)
   Genes: ERR2221132.contigs.RAST.CDS.4088

3. Alanine Racemase, EC 5.1.1.1
   L-alanine <=> D-alanine  (cytosol)
   Genes: ERR2221132.contigs.RAST.CDS.380 or ERR2221132.contigs.RAST.CDS.766

4. D-alanine--D-alanine ligase (EC 6.3.2.4)
   2 D-alanine + ATP => ADP + D-Alanyl-D-alanine + proton + hydrogenphosphate  (cytosol)

5. D-Amino acid dehydrogenase, EC 1.4.99.1
   D-alanine + Flavin adenine dinucleotide oxidized + Water => Flavin adenine dinucleotide reduced + Ammonium + Pyruvate  (cytosol)
   Genes: ERR2221132.contigs.RAST.CDS.3998

6. L-Asparagine Amidohydrolase / Cyanoamino Acid Metabolism / Nitrogen Metabolism Ec:3.5.1.1 Ec:3.5.1.38
   L-asparagine + Water => L-aspartate + Ammonium  (cytosol)
   Genes: ERR2221132.contigs.RAST.CDS.543

7. Argininosuccinate Synthase, EC 6.3.4.5
   L-aspartate + ATP + L-citrulline => AMP + N(omega)-(L-Arginino)succinate + proton + Diphosphate  (cytosol)
   Genes: ERR2221132.contigs.RAST.CDS.3575

8. Argininosuccinate Lyase, EC 4.3.2.1
   N(omega)-(L-Arginino)succinate <=> L-arginine + Fumarate  (cytosol)
   Genes: ERR2221132.contigs.RAST.CDS.3574

9. L-aspartase, EC 4.3.1.1
   L-aspartate => Fumarate + Ammonium  (cytosol)
   Genes: ERR2221132.contigs.RAST.CDS.2988

10. Aspartate Transaminase, EC 2.6.1.1
   2-Oxoglutarate + L-aspartate <=> L-glutamate + Oxaloacetate  (cytosol)
   Genes: ERR2221132.contigs.RAST.CDS.844 or ERR2221132.contigs.RAST.CDS.809 or ERR2221132.contigs.RAST.CDS.2863

Genes: ERR2221132.contigs.RAST.CDS.4009, ERR2221132.contigs.RAST.CDS.4088, ERR2221132.contigs.RAST.CDS.380, ERR2221132.contigs.RAST.CDS.766, ERR2221132.contigs.RAST.CDS.3574, ERR2221132.contigs.RAST.CDS.3575, ERR2221132.contigs.RAST.CDS.2988, ERR2221132.contigs.RAST.CDS.844, ERR2221132.contigs.RAST.CDS.809, ERR2221132.contigs.RAST.CDS.2863, ERR2221132.contigs.RAST.CDS.3998, ERR2221132.contigs.RAST.CDS.543

Subsystem: Alanine and aspartate metabolism